Valine, leucine and isoleucine biosynthesis - Methanofervidicoccus sp. A16
KEGG pathway metf00290
Organism: Methanofervidicoccus sp. A16 (Prokaryotes > Archaea > Methanobacteriota > Methanofervidicoccus)
Derived from the reference map by orthology, which does not show that the pathway is active here.
Class: Metabolism > Amino acid metabolism

[Valine/isoleucine biosynthesis, pyruvate => valine / 2-oxobutanoate => isoleucine (module M00019, complete in this genome)]
Step 1: Pyruvate => (S)-2-Acetolactate. (S)-2-Acetolactate + CO2 <=> 2 Pyruvate (R00226, EC 2.2.1.6). Catalysed by acetolactate synthase I/II/III large subunit: ilvB (CFE53_05750), CFE53_06225; acetolactate synthase I/III small subunit: ilvN (CFE53_05755).
Step 2: (S)-2-Acetolactate <=> 3-Hydroxy-3-methyl-2-oxobutanoic acid (R05071, EC 1.1.1.86). Catalysed by ketol-acid reductoisomerase: CFE53_02260.
Step 3: 3-Hydroxy-3-methyl-2-oxobutanoic acid <=> (R)-2,3-Dihydroxy-3-methylbutanoate. (R)-2,3-Dihydroxy-3-methylbutanoate + NADP+ <=> 3-Hydroxy-3-methyl-2-oxobutanoic acid + NADPH + H+ (R04440, EC 1.1.1.86). Catalysed by ketol-acid reductoisomerase: CFE53_02260.
  Alternative to steps 2-3: (S)-2-Acetolactate => (R)-2,3-Dihydroxy-3-methylbutanoate. (R)-2,3-Dihydroxy-3-methylbutanoate + NADP+ <=> (S)-2-Acetolactate + NADPH + H+ (R04439, EC 1.1.1.86). Catalysed by ketol-acid reductoisomerase: CFE53_02260.
Step 4: (R)-2,3-Dihydroxy-3-methylbutanoate => 3-Methyl-2-oxobutanoic acid. (R)-2,3-Dihydroxy-3-methylbutanoate <=> 3-Methyl-2-oxobutanoic acid + H2O (R04441, EC 4.2.1.9). Catalysed by dihydroxy-acid dehydratase: ilvD (CFE53_03905).
Step 5: 3-Methyl-2-oxobutanoic acid => L-Valine. L-Valine + 2-Oxoglutarate <=> 3-Methyl-2-oxobutanoic acid + L-Glutamate (R01214, EC 2.6.1.42). Catalysed by branched-chain amino acid aminotransferase: CFE53_02975.
Step 6: New starting compound: 2-Oxobutanoate => (S)-2-Aceto-2-hydroxybutanoate. Pyruvate + 2-Oxobutanoate <=> (S)-2-Aceto-2-hydroxybutanoate + CO2 (R08648, EC 2.2.1.6). Catalysed by acetolactate synthase I/II/III large subunit: ilvB, CFE53_06225; acetolactate synthase I/III small subunit: ilvN.
Step 7: (S)-2-Aceto-2-hydroxybutanoate <=> (R)-3-Hydroxy-3-methyl-2-oxopentanoate (R05069, EC 1.1.1.86). Catalysed by ketol-acid reductoisomerase: CFE53_02260.
Step 8: (R)-3-Hydroxy-3-methyl-2-oxopentanoate <=> (R)-2,3-Dihydroxy-3-methylpentanoate. (R)-2,3-Dihydroxy-3-methylpentanoate + NADP+ <=> (R)-3-Hydroxy-3-methyl-2-oxopentanoate + NADPH + H+ (R05068, EC 1.1.1.86). Catalysed by ketol-acid reductoisomerase: CFE53_02260.
Step 9: (R)-2,3-Dihydroxy-3-methylpentanoate => (S)-3-Methyl-2-oxopentanoic acid. (R)-2,3-Dihydroxy-3-methylpentanoate <=> (S)-3-Methyl-2-oxopentanoic acid + H2O (R05070, EC 4.2.1.9). Catalysed by dihydroxy-acid dehydratase: ilvD.
Step 10: (S)-3-Methyl-2-oxopentanoic acid => L-Isoleucine. L-Isoleucine + 2-Oxoglutarate <=> (S)-3-Methyl-2-oxopentanoic acid + L-Glutamate (R02199, EC 2.6.1.42). Catalysed by branched-chain amino acid aminotransferase: CFE53_02975.

[Isoleucine biosynthesis, pyruvate => 2-oxobutanoate (module M00535, complete in this genome)]
Step 1: Pyruvate => (R)-2-Methylmalate. Acetyl-CoA + Pyruvate + H2O <=> (R)-2-Methylmalate + CoA (R07399, EC 2.3.3.21). Catalysed by (R)-citramalate synthase: CFE53_03985.
Step 2: (R)-2-Methylmalate => 2-Methylmaleate. (R)-2-Methylmalate <=> 2-Methylmaleate + H2O (R03896, EC 4.2.1.35). Catalysed by 3-isopropylmalate/(R)-2-methylmalate dehydratase large subunit: CFE53_02120; 3-isopropylmalate/(R)-2-methylmalate dehydratase small subunit: CFE53_05560.
Step 3: 2-Methylmaleate => D-erythro-3-Methylmalate. 2-Methylmaleate + H2O <=> D-erythro-3-Methylmalate (R03898, EC 4.2.1.35). Catalysed by 3-isopropylmalate/(R)-2-methylmalate dehydratase large subunit: CFE53_02120; 3-isopropylmalate/(R)-2-methylmalate dehydratase small subunit: CFE53_05560.
Step 4: D-erythro-3-Methylmalate => 2-Oxobutanoate. 2-Oxobutanoate + CO2 + NADH + H+ <=> D-erythro-3-Methylmalate + NAD+ (R00994, EC 1.1.1.85). Catalysed by 3-isopropylmalate dehydrogenase: CFE53_02290.

[Leucine biosynthesis, 2-oxoisovalerate => 2-oxoisocaproate (module M00432, complete in this genome)]
Step 1: 3-Methyl-2-oxobutanoic acid + Acetyl-CoA => alpha-Isopropylmalate. alpha-Isopropylmalate + CoA <=> Acetyl-CoA + 3-Methyl-2-oxobutanoic acid + H2O (R01213, EC 2.3.3.13). Catalysed by 2-isopropylmalate synthase: CFE53_02685.
Step 2: alpha-Isopropylmalate <=> (2R,3S)-3-Isopropylmalate. alpha-Isopropylmalate <=> 2-Isopropylmaleate + H2O (R03968, EC 4.2.1.33). Catalysed by 3-isopropylmalate/(R)-2-methylmalate dehydratase large subunit: CFE53_02120; 3-isopropylmalate/(R)-2-methylmalate dehydratase small subunit: CFE53_05560. Then: (2R,3S)-3-Isopropylmalate <=> 2-Isopropylmaleate + H2O (R04001, EC 4.2.1.33). Catalysed by 3-isopropylmalate/(R)-2-methylmalate dehydratase large subunit: CFE53_02120; 3-isopropylmalate/(R)-2-methylmalate dehydratase small subunit: CFE53_05560.
Step 3: (2R,3S)-3-Isopropylmalate => 4-Methyl-2-oxopentanoate. (2R,3S)-3-Isopropylmalate + NAD+ <=> (2S)-2-Isopropyl-3-oxosuccinate + NADH + H+ (R04426, EC 1.1.1.85). Catalysed by 3-isopropylmalate dehydrogenase: CFE53_02290. Then: 4-Methyl-2-oxopentanoate + CO2 <=> (2S)-2-Isopropyl-3-oxosuccinate (R01652). Non-enzymatic.

[Further reactions]
  3-Methyl-2-oxobutanoic acid <=> L-Valine. L-Valine + Pyruvate <=> 3-Methyl-2-oxobutanoic acid + L-Alanine (R01215, EC 2.6.1.66). Catalysed by alanine-synthesizing transaminase: CFE53_02750.
  L-Leucine <=> 4-Methyl-2-oxopentanoate. L-Leucine + 2-Oxoglutarate <=> 4-Methyl-2-oxopentanoate + L-Glutamate (R01090, EC 2.6.1.42). Catalysed by branched-chain amino acid aminotransferase: CFE53_02975.

[Modules complete in this genome]
  Valine/isoleucine biosynthesis, pyruvate => valine / 2-oxobutanoate => isoleucine (M00019)
  Isoleucine biosynthesis, pyruvate => 2-oxobutanoate (M00535)
  Leucine biosynthesis, 2-oxoisovalerate => 2-oxoisocaproate (M00432)
